Pyrimidine salvage in Trueperella pyogenes TP6375

Genome GCF_000612055.1 (Actinomycetota); 9 of 11 orthologous groups present.

- Cdd, Cytidine deaminase (COG0295; EC 3.5.4.5): CQ11_RS03995 (WP_025296167.1, 145 aa)
  (1) cytidine + H2O + H(+) = uridine + NH4(+). (2) 2'-deoxycytidine + H2O + H(+) = 2'-deoxyuridine + NH4(+)
- Upp, Uracil phosphoribosyltransferase (COG0035; EC 2.4.2.9): CQ11_RS08055 (WP_025296767.1, 212 aa)
  UMP + diphosphate = 5-phospho-alpha-D-ribose 1-diphosphate + uracil
- PyrR, Uracil phosphoribosyltransferase (COG2065; EC 2.4.2.9): CQ11_RS08495 (WP_025296830.1, 173 aa)
  UMP + diphosphate = 5-phospho-alpha-D-ribose 1-diphosphate + uracil
- Udk, Uridine kinase (COG0572; EC 2.7.1.48): CQ11_RS04755 (WP_025296262.1, 210 aa), CQ11_RS09605 (WP_024964826.1, 218 aa)
  (1) uridine + ATP = UMP + ADP + H(+). (2) cytidine + ATP = CMP + ADP + H(+)
- DeoA, Thymidine phosphorylase (COG0213; EC 2.4.2.4): CQ11_RS03990 (WP_025296166.1, 428 aa)
  thymidine + phosphate = 2-deoxy-alpha-D-ribose 1-phosphate + thymine
- NrdB, Ribonucleotide reductase beta subunit (COG0208; EC 1.17.4.1): CQ11_RS05400 (WP_025296357.1, 338 aa), CQ11_RS07635 (WP_080312314.1, 324 aa)
  a 2'-deoxyribonucleoside 5'-diphosphate + [thioredoxin]-disulfide + H2O = a ribonucleoside 5'-diphosphate + [thioredoxin]-dithiol
- NrdA, Ribonucleotide reductase alpha subunit (COG0209; EC 1.17.4.1): CQ11_RS07620 (WP_038567385.1, 715 aa)
  a 2'-deoxyribonucleoside 5'-diphosphate + [thioredoxin]-disulfide + H2O = a ribonucleoside 5'-diphosphate + [thioredoxin]-dithiol
- Tdk, Thymidine kinase (COG1435; EC 2.7.1.21): CQ11_RS02850 (WP_024964438.1, 207 aa)
  thymidine + ATP = dTMP + ADP + H(+)
- URH1, Pyrimidine-specific ribonucleoside hydrolase (COG1957; EC 3.2.2.8): CQ11_RS02975 (WP_025296011.1, 318 aa), CQ11_RS05670 (WP_025296396.1, 318 aa)
  a pyrimidine ribonucleoside + H2O = a pyrimidine nucleobase + D-ribose
Not found in this genome: SsnA (COG0402), Udp (COG2820)
